Pathway: Lysine biosynthesis - Pseudomonas lundensis
KEGG pathway plq00300
Organism: Pseudomonas lundensis (Prokaryotes > Bacteria > other Gammaproteobacteria > Pseudomonas)
Derived from the reference map by orthology, which does not show that the pathway is active here.
Class: Metabolism > Amino acid metabolism

Lysine biosynthesis, succinyl-DAP pathway, aspartate => lysine (module M00016, complete in this genome)
1) L-Aspartate => 4-Phospho-L-aspartate. ATP + L-Aspartate <=> ADP + 4-Phospho-L-aspartate (R00480, EC 2.7.2.4). Catalysed by aspartate kinase: AA042_16555.
2) 4-Phospho-L-aspartate => L-Aspartate 4-semialdehyde. L-Aspartate 4-semialdehyde + Orthophosphate + NADP+ <=> 4-Phospho-L-aspartate + NADPH + H+ (R02291, EC 1.2.1.11). Catalysed by aspartate-semialdehyde dehydrogenase: AA042_19410.
3) L-Aspartate 4-semialdehyde => (2S,4S)-4-Hydroxy-2,3,4,5-tetrahydrodipicolinate. L-Aspartate 4-semialdehyde + Pyruvate <=> (2S,4S)-4-Hydroxy-2,3,4,5-tetrahydrodipicolinate + H2O (R10147, EC 4.3.3.7). Catalysed by 4-hydroxy-tetrahydrodipicolinate synthase: AA042_02850, AA042_16860.
4) (2S,4S)-4-Hydroxy-2,3,4,5-tetrahydrodipicolinate => 2,3,4,5-Tetrahydrodipicolinate. 2,3,4,5-Tetrahydrodipicolinate + NAD+ + H2O <=> (2S,4S)-4-Hydroxy-2,3,4,5-tetrahydrodipicolinate + NADH + H+ (R04198, EC 1.17.1.8). Catalysed by 4-hydroxy-tetrahydrodipicolinate reductase: AA042_13945. Alternatively: 2,3,4,5-Tetrahydrodipicolinate + NADP+ + H2O <=> (2S,4S)-4-Hydroxy-2,3,4,5-tetrahydrodipicolinate + NADPH + H+ (R04199, EC 1.17.1.8). Catalysed by 4-hydroxy-tetrahydrodipicolinate reductase: AA042_13945.
5) 2,3,4,5-Tetrahydrodipicolinate => N-Succinyl-2-L-amino-6-oxoheptanedioate. Succinyl-CoA + 2,3,4,5-Tetrahydrodipicolinate + H2O <=> CoA + N-Succinyl-2-L-amino-6-oxoheptanedioate (R04365, EC 2.3.1.117). Catalysed by 2,3,4,5-tetrahydropyridine-2,6-dicarboxylate N-succinyltransferase: AA042_15760.
6) N-Succinyl-2-L-amino-6-oxoheptanedioate <=> N-Succinyl-LL-2,6-diaminoheptanedioate. N-Succinyl-LL-2,6-diaminoheptanedioate + 2-Oxoglutarate <=> N-Succinyl-2-L-amino-6-oxoheptanedioate + L-Glutamate (R04475, EC 2.6.1.17). Catalysed by acetylornithine/N-succinyldiaminopimelate aminotransferase: AA042_07895; N-succinyldiaminopimelate aminotransferase: AA042_15775.
7) N-Succinyl-LL-2,6-diaminoheptanedioate => LL-2,6-Diaminoheptanedioate. N-Succinyl-LL-2,6-diaminoheptanedioate + H2O <=> Succinate + LL-2,6-Diaminoheptanedioate (R02734, EC 3.5.1.18). Catalysed by succinyl-diaminopimelate desuccinylase: AA042_15735.
8) LL-2,6-Diaminoheptanedioate <=> meso-2,6-Diaminoheptanedioate (R02735, EC 5.1.1.7). Catalysed by diaminopimelate epimerase: AA042_10080.
9) meso-2,6-Diaminoheptanedioate => L-Lysine. meso-2,6-Diaminoheptanedioate <=> L-Lysine + CO2 (R00451, EC 4.1.1.20). Catalysed by diaminopimelate decarboxylase: AA042_10085.

Further reactions
- 2-Oxoadipate <=> L-2-Aminoadipate. L-2-Aminoadipate + 2-Oxoglutarate <=> 2-Oxoadipate + L-Glutamate (R01939, EC 2.6.1.39). Catalysed by 2-aminoadipate transaminase: AA042_18560.
- meso-2,6-Diaminoheptanedioate => UDP-N-acetylmuramoyl-L-alanyl-gamma-D-glutamyl-meso-2,6-diaminopimelate. ATP + UDP-N-acetylmuramoyl-L-alanyl-D-glutamate + meso-2,6-Diaminoheptanedioate <=> ADP + Orthophosphate + UDP-N-acetylmuramoyl-L-alanyl-gamma-D-glutamyl-meso-2,6-diaminopimelate (R02788, EC 6.3.2.13). Catalysed by UDP-N-acetylmuramoyl-L-alanyl-D-glutamate--2,6-diaminopimelate ligase: AA042_05650.
- UDP-N-acetylmuramoyl-L-alanyl-gamma-D-glutamyl-meso-2,6-diaminopimelate => UDP-N-acetylmuramoyl-L-alanyl-D-glutamyl-6-carboxy-L-lysyl-D-alanyl-D-alanine. ATP + UDP-N-acetylmuramoyl-L-alanyl-gamma-D-glutamyl-meso-2,6-diaminopimelate + D-Alanyl-D-alanine <=> ADP + Orthophosphate + UDP-N-acetylmuramoyl-L-alanyl-D-glutamyl-6-carboxy-L-lysyl-D-alanyl-D-alanine (R04617, EC 6.3.2.10). Catalysed by UDP-N-acetylmuramoyl-tripeptide--D-alanyl-D-alanine ligase: AA042_05645.
- L-Homoserine <=> L-Aspartate 4-semialdehyde. L-Homoserine + NAD+ <=> L-Aspartate 4-semialdehyde + NADH + H+ (R01773, EC 1.1.1.3). Catalysed by homoserine dehydrogenase: AA042_15520.
- L-Homoserine <=> L-Aspartate 4-semialdehyde. L-Homoserine + NADP+ <=> L-Aspartate 4-semialdehyde + NADPH + H+ (R01775, EC 1.1.1.3). Catalysed by homoserine dehydrogenase: AA042_15520.

Modules complete in this genome
- Lysine biosynthesis, succinyl-DAP pathway, aspartate => lysine (M00016)
